L-proline degradation into L-glutamate in Nocardiopsis alborubida

Class: Amino-acid degradation. Proteins placed by automatic annotation (unreviewed entries).

Sub-pathway: L-glutamate from L-proline
Step 1 of 2: proline dehydrogenase (EC 1.5.5.2). Genes: HGB44_19680 (A0A7X6MI33)
  L-proline + a quinone = (S)-1-pyrroline-5-carboxylate + a quinol + H(+) [RHEA:23784]
Step 2 of 2: L-glutamate gamma-semialdehyde dehydrogenase (EC 1.2.1.88). Genes: pruA (HGB44_19675, A0A7X6MEZ7)
  L-glutamate 5-semialdehyde + NAD(+) + H2O = L-glutamate + NADH + 2 H(+) [RHEA:30235]
